A KEGG organism pathway
Organism: Auritidibacter ignavus (Prokaryotes > Bacteria > Actinomycetota > Auritidibacter)
Projected from a reference pathway through KEGG orthologs, so not all of it need apply to this organism.
Only part of this genome's gene assignments is listed here.

Reaction sequence 1
Step 1: L-Aspartate => Iminoaspartate. L-Aspartate + NAD+ <=> Iminoaspartate + NADH + H+ (R07410, EC 1.4.1.21). Catalysed by aspartate dehydrogenase: QDX25_09720. Alternatively: L-Aspartate + NADP+ <=> Iminoaspartate + NADPH + H+ (R07407, EC 1.4.1.21). Catalysed by aspartate dehydrogenase: QDX25_09720.
Step 2: Iminoaspartate => Quinolinate. Quinolinate + 2 H2O + Orthophosphate <=> Iminoaspartate + Glycerone phosphate (R04292, EC 2.5.1.72). Catalysed by quinolinate synthase: nadA (QDX25_09900).
Step 3: Quinolinate => Nicotinate D-ribonucleotide. Nicotinate D-ribonucleotide + Diphosphate + CO2 <=> Quinolinate + 5-Phospho-alpha-D-ribose 1-diphosphate (R03348, EC 2.4.2.19). Catalysed by nicotinate-nucleotide pyrophosphorylase (carboxylating): nadC (QDX25_09895).
Step 4: Nicotinate D-ribonucleotide <=> Deamino-NAD+. ATP + Nicotinate D-ribonucleotide <=> Diphosphate + Deamino-NAD+ (R03005, EC 2.7.7.18). Catalysed by nicotinate-nucleotide adenylyltransferase: nadD (QDX25_01900).
Step 5: Deamino-NAD+ => NAD+. ATP + Deamino-NAD+ + Ammonia <=> AMP + Diphosphate + NAD+ (R00189, EC 6.3.1.5). Catalysed by NAD+ synthase: nadE (QDX25_08145).

Further reactions
Maleic acid <=> Fumarate (R01087, EC 5.2.1.1). Catalysed by maleate isomerase: QDX25_09285.
Succinate semialdehyde => Succinate. Succinate semialdehyde + NAD+ + H2O <=> Succinate + NADH + H+ (R00713, EC 1.2.1.16). Catalysed by succinate-semialdehyde dehydrogenase / glutarate-semialdehyde dehydrogenase: QDX25_07615, QDX25_07900.
Succinate semialdehyde => Succinate. Succinate semialdehyde + NADP+ + H2O <=> Succinate + NADPH + H+ (R00714, EC 1.2.1.16, 1.2.1.79). Catalysed by succinate-semialdehyde dehydrogenase / glutarate-semialdehyde dehydrogenase: QDX25_07615, QDX25_07900.
Nicotinate D-ribonucleotide <=> Nicotinate. Nicotinate D-ribonucleotide + Diphosphate + ADP + Orthophosphate <=> Nicotinate + 5-Phospho-alpha-D-ribose 1-diphosphate + ATP + H2O + H+ (R01724, EC 6.3.4.21). Catalysed by nicotinate phosphoribosyltransferase: QDX25_01070.
Nicotinate D-ribonucleotide => Nicotinate D-ribonucleoside. Nicotinate D-ribonucleotide + H2O <=> Nicotinate D-ribonucleoside + Orthophosphate (R03346, EC 3.1.3.5). Catalysed by 5'-nucleotidase: QDX25_05440.
Nicotinate D-ribonucleoside <=> Nicotinate. Nicotinate D-ribonucleoside + Orthophosphate <=> Nicotinate + alpha-D-Ribose 1-phosphate + H+ (R02295, EC 2.4.2.1). Catalysed by purine-nucleoside phosphorylase: QDX25_05570.
Deamino-NAD+ => Nicotinate D-ribonucleotide. Deamino-NAD+ + H2O <=> AMP + Nicotinate D-ribonucleotide (R03004, EC 3.6.1.22). Catalysed by NAD+ diphosphatase: nudC (QDX25_00450).
Nicotinamide => Nicotinate. Nicotinamide + H2O <=> Nicotinate + Ammonia (R01268, EC 3.5.1.19). Catalysed by nicotinamidase/pyrazinamidase: QDX25_01065.
NAD+ => Nicotinamide D-ribonucleotide. NAD+ + H2O <=> AMP + Nicotinamide D-ribonucleotide (R00103, EC 3.6.1.22). Catalysed by NAD+ diphosphatase: nudC.
Nicotinamide D-ribonucleotide <=> NAD+. ATP + Nicotinamide D-ribonucleotide <=> Diphosphate + NAD+ (R00137, EC 2.7.7.18). Catalysed by nicotinate-nucleotide adenylyltransferase: nadD.
NAD+ => NADP+. ATP + NAD+ <=> ADP + NADP+ (R00104, EC 2.7.1.23). Catalysed by NAD+ kinase: QDX25_04315.
NAD+ => Nicotinamide. NAD+ + Histone N6-acetyl-L-lysine + H2O <=> Nicotinamide + Histone-L-lysine + O-Acetyl-ADP-ribose + H+ (R10633, EC 2.3.1.286). Catalysed by NAD-dependent protein deacetylase/lipoamidase: QDX25_05235.
NAD+ => Nicotinamide. NAD+ + Protein N6-acetyl-L-lysine + H2O <=> Nicotinamide + Protein lysine + O-Acetyl-ADP-ribose + H+ (R10634, EC 2.3.1.286). Catalysed by NAD-dependent protein deacetylase/lipoamidase: QDX25_05235.
Nicotinamide D-ribonucleotide => Nicotinate D-ribonucleotide. Nicotinamide D-ribonucleotide + H2O <=> Nicotinate D-ribonucleotide + Ammonia (R02322, EC 3.5.1.42). Catalysed by nicotinamide-nucleotide amidase: QDX25_04690.
Nicotinamide D-ribonucleotide => Nicotinamide-beta-riboside. Nicotinamide D-ribonucleotide + H2O <=> Nicotinamide-beta-riboside + Orthophosphate (R02323, EC 3.1.3.5). Catalysed by 5'-nucleotidase: QDX25_05440.
Nicotinamide-beta-riboside <=> Nicotinamide. Nicotinamide-beta-riboside + Orthophosphate <=> Nicotinamide + alpha-D-Ribose 1-phosphate (R02294, EC 2.4.2.1). Catalysed by purine-nucleoside phosphorylase: QDX25_05570.

This pathway is Nicotinate and nicotinamide metabolism - Auritidibacter ignavus.
KEGG pathway aig00760
Class: Metabolism > Metabolism of cofactors and vitamins

Modules complete in this genome
NAD biosynthesis, aspartate => quinolinate => NAD (M00115)
